A KEGG organism pathway
Organism: Metapseudomonas otitidis (Prokaryotes > Bacteria > other Gammaproteobacteria > Metapseudomonas)
The steps and any description are KEGG's general ones. This genome's genes are matched to them by orthology.

## Reaction sequence 1
Step 1: 5-Phospho-alpha-D-ribose 1-diphosphate <=> 1-(5-Phospho-D-ribosyl)-ATP. 1-(5-Phospho-D-ribosyl)-ATP + Diphosphate <=> ATP + 5-Phospho-alpha-D-ribose 1-diphosphate (R01071, EC 2.4.2.17). Catalysed by ATP phosphoribosyltransferase: hisG (PtoMrB4_12090); ATP phosphoribosyltransferase regulatory subunit: hisZ (PtoMrB4_50610).
Step 2: 1-(5-Phospho-D-ribosyl)-ATP => Phosphoribosyl-AMP. 1-(5-Phospho-D-ribosyl)-ATP + H2O <=> Phosphoribosyl-AMP + Diphosphate (R04035, EC 3.6.1.31). Catalysed by phosphoribosyl-ATP pyrophosphohydrolase: hisE (PtoMrB4_52300).
Step 3: Phosphoribosyl-AMP => 5-(5-Phospho-D-ribosylaminoformimino)-1-(5-phosphoribosyl)-imidazole-4-carboxamide. Phosphoribosyl-AMP + H2O <=> 5-(5-Phospho-D-ribosylaminoformimino)-1-(5-phosphoribosyl)-imidazole-4-carboxamide (R04037, EC 3.5.4.19). Catalysed by phosphoribosyl-AMP cyclohydrolase: PtoMrB4_47710, hisI (PtoMrB4_52290).
Step 4: 5-(5-Phospho-D-ribosylaminoformimino)-1-(5-phosphoribosyl)-imidazole-4-carboxamide <=> N-(5'-Phospho-D-1'-ribulosylformimino)-5-amino-1-(5''-phospho-D-ribosyl)-4-imidazolecarboxamide (R04640, EC 5.3.1.16). Catalysed by phosphoribosylformimino-5-aminoimidazole carboxamide ribotide isomerase: hisA (PtoMrB4_52910).
Step 5: N-(5'-Phospho-D-1'-ribulosylformimino)-5-amino-1-(5''-phospho-D-ribosyl)-4-imidazolecarboxamide => D-erythro-1-(Imidazol-4-yl)glycerol 3-phosphate. N-(5'-Phospho-D-1'-ribulosylformimino)-5-amino-1-(5''-phospho-D-ribosyl)-4-imidazolecarboxamide + L-Glutamine <=> D-erythro-1-(Imidazol-4-yl)glycerol 3-phosphate + 1-(5'-Phosphoribosyl)-5-amino-4-imidazolecarboxamide + L-Glutamate (R04558, EC 4.3.2.10). Catalysed by imidazole glycerol-phosphate synthase subunit HisF: hisF (PtoMrB4_36490), hisF1 (PtoMrB4_52890); imidazole glycerol-phosphate synthase subunit HisH: hisH (PtoMrB4_36500), hisH1 (PtoMrB4_52930).
Step 6: D-erythro-1-(Imidazol-4-yl)glycerol 3-phosphate => 3-(Imidazol-4-yl)-2-oxopropyl phosphate. D-erythro-1-(Imidazol-4-yl)glycerol 3-phosphate <=> 3-(Imidazol-4-yl)-2-oxopropyl phosphate + H2O (R03457, EC 4.2.1.19). Catalysed by imidazoleglycerol-phosphate dehydratase: hisB (PtoMrB4_52940).
Step 7: 3-(Imidazol-4-yl)-2-oxopropyl phosphate <=> L-Histidinol phosphate. L-Histidinol phosphate + 2-Oxoglutarate <=> 3-(Imidazol-4-yl)-2-oxopropyl phosphate + L-Glutamate (R03243, EC 2.6.1.9). Catalysed by histidinol-phosphate aminotransferase: hisC1 (PtoMrB4_12110), PtoMrB4_26900, hisC2 (PtoMrB4_38660).
Step 8: L-Histidinol phosphate => L-Histidinol. L-Histidinol phosphate + H2O <=> L-Histidinol + Orthophosphate (R03013, EC 3.1.3.15). Catalysed by histidinol-phosphatase: PtoMrB4_08570; histidinol-phosphatase: PtoMrB4_03210, PtoMrB4_39260.
Step 9: L-Histidinol => L-Histidinal. L-Histidinol + NAD+ <=> L-Histidinal + NADH + H+ (R03012, EC 1.1.1.23). Catalysed by histidinol dehydrogenase: hisD (PtoMrB4_12100).
Step 10: L-Histidinal => L-Histidine. L-Histidinal + H2O + NAD+ <=> L-Histidine + NADH + H+ (R01163, EC 1.1.1.23). Catalysed by histidinol dehydrogenase: hisD.

## Reaction sequence 2
Step 1: L-Histidine => Urocanate. L-Histidine <=> Urocanate + Ammonia (R01168, EC 4.3.1.3). Catalysed by histidine ammonia-lyase: hutH-1 (PtoMrB4_51830), hutH (PtoMrB4_52480).
Step 2: Urocanate => 4-Imidazolone-5-propanoate. 4-Imidazolone-5-propanoate <=> Urocanate + H2O (R02914, EC 4.2.1.49). Catalysed by urocanate hydratase: hutU (PtoMrB4_52490).
Step 3: 4-Imidazolone-5-propanoate => N-Formimino-L-glutamate. 4-Imidazolone-5-propanoate + H2O <=> N-Formimino-L-glutamate (R02288, EC 3.5.2.7). Catalysed by imidazolonepropionase: hutI (PtoMrB4_52460).
Step 4: N-Formimino-L-glutamate => N-Formyl-L-glutamate. N-Formimino-L-glutamate + H2O <=> N-Formyl-L-glutamate + Ammonia (R02286, EC 3.5.3.13). Catalysed by formimidoylglutamate deiminase: PtoMrB4_52540.
Step 5: N-Formyl-L-glutamate => L-Glutamate. N-Formyl-L-glutamate + H2O <=> Formate + L-Glutamate (R00525, EC 3.5.1.68). Catalysed by N-formylglutamate deformylase: hutG (PtoMrB4_52450).

## Further reactions
- L-Glutamate + L-Cysteine => gamma-L-Glutamyl-L-cysteine. ATP + L-Glutamate + L-Cysteine <=> ADP + Orthophosphate + gamma-L-Glutamyl-L-cysteine (R00894, EC 6.3.2.2). Catalysed by glutamate---cysteine ligase: gshA (PtoMrB4_53500).
- N-Methylhistamine => Methylimidazole acetaldehyde. N-Methylhistamine + H2O + Oxygen <=> Methylimidazole acetaldehyde + Ammonia + Hydrogen peroxide (R04674, EC 1.4.3.4). Catalysed by monoamine oxidase: PtoMrB4_00340, PtoMrB4_04030, PtoMrB4_28410.

This pathway is Histidine metabolism - Metapseudomonas otitidis.
KEGG pathway poj00340
Class: Metabolism > Amino acid metabolism

## Modules complete in this genome
- Histidine biosynthesis, PRPP => histidine (M00026)
- Histidine degradation, histidine => N-formiminoglutamate => glutamate (M00045)
